L-homocysteine biosynthesis in Acinetobacter marinus

Class: Amino-acid biosynthesis. Proteins placed by automatic annotation (unreviewed entries).

Sub-pathway: L-homocysteine from S-adenosyl-L-homocysteine
Step 1 of 1: adenosylhomocysteinase (EC 3.13.2.1). Genes: ahcY (SAMN05421749_103457, A0A1G6JUN4)
  S-adenosyl-L-homocysteine + H2O = L-homocysteine + adenosine [RHEA:21708]
